Organism: Brassica oleracea
Source: MapMan bin assignment (PLAZA 5.0)

Genes assigned to this bin (7):
BolC2t12409H, BolC8t51388H, BolC6t39173H, BolC2t12197H, BolC3t21308H, BolC7t45013H, BolC5t30114H

MapMan bin: Coenzyme metabolism > iron-sulfur cluster assembly machinery > mitochondrial ISC system > assembly phase > assembly factor (ISD11)
Identifier: 7.11.2.1.4
Parent bin: Coenzyme metabolism > iron-sulfur cluster assembly machinery > mitochondrial ISC system > assembly phase
